# Arginine biosynthesis - Thalassotalea fonticola
KEGG pathway tft00220
Organism: Thalassotalea fonticola (Prokaryotes > Bacteria > other Gammaproteobacteria > Thalassotalea)
Projected from a reference pathway through KEGG orthologs, so not all of it need apply to this organism.
Only part of this genome's gene assignments is listed here.
Class: Metabolism > Amino acid metabolism

Ornithine biosynthesis, glutamate => ornithine (module M00028, complete in this genome):
Step 1: L-Glutamate => N-Acetyl-L-glutamate. Acetyl-CoA + L-Glutamate <=> CoA + N-Acetyl-L-glutamate (R00259, EC 2.3.1.1). Catalysed by argininosuccinate lyase / amino-acid N-acetyltransferase: argH (RI844_12510).
Step 2: N-Acetyl-L-glutamate => N-Acetyl-L-glutamate 5-phosphate. ATP + N-Acetyl-L-glutamate <=> ADP + N-Acetyl-L-glutamate 5-phosphate (R02649, EC 2.7.2.8). Catalysed by acetylglutamate kinase: argB (RI844_12525).
Step 3: N-Acetyl-L-glutamate 5-phosphate => N-Acetyl-L-glutamate 5-semialdehyde. N-Acetyl-L-glutamate 5-semialdehyde + Orthophosphate + NADP+ <=> N-Acetyl-L-glutamate 5-phosphate + NADPH + H+ (R03443, EC 1.2.1.38). Catalysed by N-acetyl-gamma-glutamyl-phosphate reductase: argC (RI844_12530).
Step 4: N-Acetyl-L-glutamate 5-semialdehyde => N-Acetylornithine. N-Acetylornithine + 2-Oxoglutarate <=> N-Acetyl-L-glutamate 5-semialdehyde + L-Glutamate (R02283, EC 2.6.1.11). Catalysed by acetylornithine/N-succinyldiaminopimelate aminotransferase: RI844_16665.
Step 5: N-Acetylornithine => L-Ornithine. N-Acetylornithine + H2O <=> Acetate + L-Ornithine (R00669, EC 3.5.1.16). Catalysed by acetylornithine deacetylase: argE (RI844_12535).

Further reactions:
- N-Acetyl-L-citrulline => L-Citrulline. N-Acetyl-L-citrulline + H2O <=> Acetate + L-Citrulline (R09107, EC 3.5.1.16). Catalysed by acetylornithine deacetylase: argE.
- N-(L-Arginino)succinate => L-Arginine + Fumarate. N-(L-Arginino)succinate <=> Fumarate + L-Arginine (R01086, EC 4.3.2.1). Catalysed by argininosuccinate lyase / amino-acid N-acetyltransferase: argH.
- L-Glutamine => Carbamoyl phosphate. 2 ATP + L-Glutamine + HCO3- + H2O <=> 2 ADP + Orthophosphate + L-Glutamate + Carbamoyl phosphate (R00575, EC 6.3.5.5). Catalysed by carbamoyl-phosphate synthase large subunit: carB (RI844_01300); carbamoyl-phosphate synthase small subunit: carA (RI844_01295).
- L-Glutamate <=> Ammonia. L-Glutamate + NAD+ + H2O <=> 2-Oxoglutarate + Ammonia + NADH + H+ (R00243, EC 1.4.1.2). Catalysed by glutamate dehydrogenase: RI844_03845.
- L-Glutamine => Ammonia. L-Glutamine + H2O <=> L-Glutamate + Ammonia (R00256, EC 6.3.5.5). Catalysed by carbamoyl-phosphate synthase large subunit: carB; carbamoyl-phosphate synthase small subunit: carA.
- 2-Oxoglutarate => L-Glutamate. L-Aspartate + 2-Oxoglutarate <=> Oxaloacetate + L-Glutamate (R00355, EC 2.6.1.1). Catalysed by aspartate aminotransferase: RI844_11845.

Modules complete in this genome:
- Ornithine biosynthesis, glutamate => ornithine (M00028)
